# Purine metabolism - Mycobacterium lentiflavum
KEGG pathway mlw00230
Organism: Mycobacterium lentiflavum (Prokaryotes > Bacteria > Actinomycetota > Mycobacterium)
Genes are placed on KEGG's reference pathway by orthology. The organism may not use every step.
Class: Metabolism > Nucleotide metabolism

De novo purine biosynthesis, PRPP + glutamine => IMP (module M00048, complete in this genome)
(1) 5-Phospho-alpha-D-ribose 1-diphosphate + L-Glutamine => 5-Phosphoribosylamine. 5-Phosphoribosylamine + Diphosphate + L-Glutamate <=> L-Glutamine + 5-Phospho-alpha-D-ribose 1-diphosphate + H2O (R01072, EC 2.4.2.14). Catalysed by amidophosphoribosyltransferase: purF (MJO58_24230).
(2) 5-Phosphoribosylamine => 5'-Phosphoribosylglycinamide. ATP + 5-Phosphoribosylamine + Glycine <=> ADP + Orthophosphate + 5'-Phosphoribosylglycinamide (R04144, EC 6.3.4.13). Catalysed by phosphoribosylamine---glycine ligase: purD (MJO58_24435).
(3) 5'-Phosphoribosylglycinamide => 5'-Phosphoribosyl-N-formylglycinamide. 10-Formyltetrahydrofolate + 5'-Phosphoribosylglycinamide <=> Tetrahydrofolate + 5'-Phosphoribosyl-N-formylglycinamide (R04325, EC 2.1.2.2). Catalysed by phosphoribosylglycinamide formyltransferase 1: purN (MJO58_22780). Alternatively: Formate + ATP + 5'-Phosphoribosylglycinamide <=> ADP + Orthophosphate + 5'-Phosphoribosyl-N-formylglycinamide (R06974, EC 6.3.1.21). Catalysed by phosphoribosylglycinamide formyltransferase 2: MJO58_03150.
(4) 5'-Phosphoribosyl-N-formylglycinamide => 2-(Formamido)-N1-(5'-phosphoribosyl)acetamidine. ATP + 5'-Phosphoribosyl-N-formylglycinamide + L-Glutamine + H2O <=> ADP + Orthophosphate + 2-(Formamido)-N1-(5'-phosphoribosyl)acetamidine + L-Glutamate (R04463, EC 6.3.5.3). Catalysed by phosphoribosylformylglycinamidine synthase subunit PurS: purS (MJO58_24350); phosphoribosylformylglycinamidine synthase subunit PurQ / glutaminase: purQ (MJO58_24345); phosphoribosylformylglycinamidine synthase subunit PurL: purL (MJO58_24250).
(5) 2-(Formamido)-N1-(5'-phosphoribosyl)acetamidine => Aminoimidazole ribotide. ATP + 2-(Formamido)-N1-(5'-phosphoribosyl)acetamidine <=> ADP + Orthophosphate + Aminoimidazole ribotide (R04208, EC 6.3.3.1). Catalysed by phosphoribosylformylglycinamidine cyclo-ligase: purM (MJO58_24225).
(6) Aminoimidazole ribotide => 5-Carboxyamino-1-(5-phospho-D-ribosyl)imidazole. ATP + Aminoimidazole ribotide + HCO3- <=> ADP + Orthophosphate + 5-Carboxyamino-1-(5-phospho-D-ribosyl)imidazole (R07404, EC 6.3.4.18). Catalysed by 5-(carboxyamino)imidazole ribonucleotide synthase: MJO58_06115.
(7) 5-Carboxyamino-1-(5-phospho-D-ribosyl)imidazole <=> 1-(5-Phospho-D-ribosyl)-5-amino-4-imidazolecarboxylate (R07405, EC 5.4.99.18). Catalysed by 5-(carboxyamino)imidazole ribonucleotide mutase: purE (MJO58_06120).
(8) 1-(5-Phospho-D-ribosyl)-5-amino-4-imidazolecarboxylate <=> 1-(5'-Phosphoribosyl)-5-amino-4-(N-succinocarboxamide)-imidazole. ATP + 1-(5-Phospho-D-ribosyl)-5-amino-4-imidazolecarboxylate + L-Aspartate <=> ADP + Orthophosphate + 1-(5'-Phosphoribosyl)-5-amino-4-(N-succinocarboxamide)-imidazole (R04591, EC 6.3.2.6). Catalysed by phosphoribosylaminoimidazole-succinocarboxamide synthase: MJO58_24395.
(9) 1-(5'-Phosphoribosyl)-5-amino-4-(N-succinocarboxamide)-imidazole <=> 1-(5'-Phosphoribosyl)-5-amino-4-imidazolecarboxamide. 1-(5'-Phosphoribosyl)-5-amino-4-(N-succinocarboxamide)-imidazole <=> Fumarate + 1-(5'-Phosphoribosyl)-5-amino-4-imidazolecarboxamide (R04559, EC 4.3.2.2). Catalysed by adenylosuccinate lyase: purB (MJO58_24410).
(10) 1-(5'-Phosphoribosyl)-5-amino-4-imidazolecarboxamide => 1-(5'-Phosphoribosyl)-5-formamido-4-imidazolecarboxamide. 10-Formyltetrahydrofolate + 1-(5'-Phosphoribosyl)-5-amino-4-imidazolecarboxamide <=> Tetrahydrofolate + 1-(5'-Phosphoribosyl)-5-formamido-4-imidazolecarboxamide (R04560, EC 2.1.2.3). Catalysed by phosphoribosylaminoimidazolecarboxamide formyltransferase / IMP cyclohydrolase: purH (MJO58_22775).
(11) 1-(5'-Phosphoribosyl)-5-formamido-4-imidazolecarboxamide <=> IMP. IMP + H2O <=> 1-(5'-Phosphoribosyl)-5-formamido-4-imidazolecarboxamide (R01127, EC 3.5.4.10). Catalysed by phosphoribosylaminoimidazolecarboxamide formyltransferase / IMP cyclohydrolase: purH.

Guanine ribonucleotide biosynthesis, IMP => GDP,GTP (module M00050, complete in this genome)
(1) IMP => Xanthosine 5'-phosphate. IMP + NAD+ + H2O <=> Xanthosine 5'-phosphate + NADH + H+ (R01130, EC 1.1.1.205). Catalysed by IMP dehydrogenase: guaB (MJO58_05475), MJO58_05480.
(2) Xanthosine 5'-phosphate => GMP. ATP + Xanthosine 5'-phosphate + Ammonia <=> AMP + Diphosphate + GMP (R01230, EC 6.3.5.2). Catalysed by GMP synthase (glutamine-hydrolysing): guaA (MJO58_05560). Alternatively: ATP + Xanthosine 5'-phosphate + L-Glutamine + H2O <=> AMP + Diphosphate + GMP + L-Glutamate (R01231, EC 6.3.5.2). Catalysed by GMP synthase (glutamine-hydrolysing): guaA.
(3) GMP <=> GDP. ATP + GMP <=> ADP + GDP (R00332, EC 2.7.4.8). Catalysed by guanylate kinase: gmk (MJO58_11055).
(4) GDP <=> GTP. ATP + GDP <=> ADP + GTP (R00330, EC 2.7.4.6). Catalysed by nucleoside-diphosphate kinase: ndk (MJO58_19015).

Adenine ribonucleotide biosynthesis, IMP => ADP,ATP (module M00049, complete in this genome)
(1) IMP => N6-(1,2-Dicarboxyethyl)-AMP. GTP + IMP + L-Aspartate <=> GDP + Orthophosphate + N6-(1,2-Dicarboxyethyl)-AMP (R01135, EC 6.3.4.4). Catalysed by adenylosuccinate synthase: MJO58_03140.
(2) N6-(1,2-Dicarboxyethyl)-AMP => AMP. N6-(1,2-Dicarboxyethyl)-AMP <=> Fumarate + AMP (R01083, EC 4.3.2.2). Catalysed by adenylosuccinate lyase: purB.
(3) AMP <=> ADP. ATP + AMP <=> 2 ADP (R00127, EC 2.7.4.3). Catalysed by adenylate kinase: MJO58_05025.
(4) ADP <=> ATP. ATP + NDP <=> ADP + Nucleoside triphosphate (R00331, EC 2.7.4.6). Catalysed by nucleoside-diphosphate kinase: ndk.

Deoxyribonucleotide biosynthesis, ADP/GDP/CDP/UDP => dATP/dGTP/dCTP/dUTP (module M00053, complete in this genome)
(1) ADP => dADP. dADP + Thioredoxin disulfide + H2O <=> Thioredoxin + ADP (R02017, EC 1.17.4.1). Catalysed by ribonucleoside-diphosphate reductase alpha chain: nrdE (MJO58_07965); ribonucleoside-diphosphate reductase beta chain: MJO58_02290, nrdF (MJO58_08025), MJO58_17310.
(2) dADP <=> dATP. ATP + dADP <=> ADP + dATP (R01137, EC 2.7.4.6). Catalysed by nucleoside-diphosphate kinase: ndk.
(3) New starting compound: GDP => dGDP. dGDP + Thioredoxin disulfide + H2O <=> GDP + Thioredoxin (R02019, EC 1.17.4.1). Catalysed by ribonucleoside-diphosphate reductase alpha chain: nrdE; ribonucleoside-diphosphate reductase beta chain: MJO58_02290, nrdF, MJO58_17310.
(4) dGDP <=> dGTP. ATP + dGDP <=> ADP + dGTP (R01857, EC 2.7.4.6). Catalysed by nucleoside-diphosphate kinase: ndk.
(5) New starting compound: CDP => dCDP. dCDP + Thioredoxin disulfide + H2O <=> Thioredoxin + CDP (R02024, EC 1.17.4.1). Catalysed by ribonucleoside-diphosphate reductase alpha chain: nrdE; ribonucleoside-diphosphate reductase beta chain: MJO58_02290, nrdF, MJO58_17310.
(6) dCDP => dCTP. ATP + dCDP <=> ADP + dCTP (R02326, EC 2.7.4.6). Catalysed by nucleoside-diphosphate kinase: ndk.
(7) New starting compound: UDP => dUDP. dUDP + Thioredoxin disulfide + H2O <=> Thioredoxin + UDP (R02018, EC 1.17.4.1). Catalysed by ribonucleoside-diphosphate reductase alpha chain: nrdE; ribonucleoside-diphosphate reductase beta chain: MJO58_02290, nrdF, MJO58_17310.
(8) dUDP => dUTP. ATP + dUDP <=> ADP + dUTP (R02331, EC 2.7.4.6). Catalysed by nucleoside-diphosphate kinase: ndk.

Adenine ribonucleotide degradation, AMP => Urate (module M00958, partly present)
(1) AMP => IMP. Reaction R00181. No gene is listed for this step.
(2) IMP => Inosine. Reaction R01126. No gene is listed for this step.
(3) From the substrate of step 1: AMP => Adenosine. Reaction R00183. No gene is listed for this step.
(4) Adenosine => Inosine. Adenosine + H2O <=> Inosine + Ammonia (R01560, EC 3.5.4.4). Catalysed by adenosine deaminase: MJO58_05855; purine-nucleoside/S-methyl-5'-thioadenosine phosphorylase / adenosine deaminase: pgeF (MJO58_16200).
(5) Inosine <=> Hypoxanthine. Inosine + Orthophosphate <=> Hypoxanthine + alpha-D-Ribose 1-phosphate (R01863, EC 2.4.2.1). Catalysed by purine-nucleoside phosphorylase: MJO58_05915; purine-nucleoside/S-methyl-5'-thioadenosine phosphorylase / adenosine deaminase: pgeF.
(6) Hypoxanthine => Xanthine. Hypoxanthine + NAD+ + H2O <=> Xanthine + NADH + H+ (R01768, EC 1.17.1.4). Catalysed by xanthine dehydrogenase YagR molybdenum-binding subunit: MJO58_14865; xanthine dehydrogenase YagS FAD-binding subunit: MJO58_14870; xanthine dehydrogenase YagT iron-sulfur-binding subunit: MJO58_14875.
(7) Xanthine => Urate. Xanthine + NAD+ + H2O <=> Urate + NADH + H+ (R02103, EC 1.17.1.4). Catalysed by xanthine dehydrogenase YagR molybdenum-binding subunit: MJO58_14865; xanthine dehydrogenase YagS FAD-binding subunit: MJO58_14870; xanthine dehydrogenase YagT iron-sulfur-binding subunit: MJO58_14875.

Further reactions
  Guanosine <=> Guanine. Guanosine + Orthophosphate <=> Guanine + alpha-D-Ribose 1-phosphate (R02147, EC 2.4.2.1). Catalysed by purine-nucleoside phosphorylase: MJO58_05915; purine-nucleoside/S-methyl-5'-thioadenosine phosphorylase / adenosine deaminase: pgeF.
  D-Ribose 5-phosphate => 5-Phospho-alpha-D-ribose 1-diphosphate. ATP + D-Ribose 5-phosphate <=> AMP + 5-Phospho-alpha-D-ribose 1-diphosphate (R01049, EC 2.7.6.1). Catalysed by ribose-phosphate pyrophosphokinase: MJO58_21815.
  1-(5'-Phosphoribosyl)-5-amino-4-imidazolecarboxamide <=> 5-Amino-4-imidazolecarboxyamide. 1-(5'-Phosphoribosyl)-5-amino-4-imidazolecarboxamide + Diphosphate <=> 5-Amino-4-imidazolecarboxyamide + 5-Phospho-alpha-D-ribose 1-diphosphate (R04378, EC 2.4.2.7). Catalysed by adenine phosphoribosyltransferase: MJO58_10660.
  Hypoxanthine => IMP. IMP + Diphosphate <=> Hypoxanthine + 5-Phospho-alpha-D-ribose 1-diphosphate (R01132, EC 2.4.2.8). Catalysed by hypoxanthine phosphoribosyltransferase: hpt (MJO58_25390).
  Adenine <=> Deoxyadenosine. Deoxyadenosine + Orthophosphate <=> Adenine + 2-Deoxy-D-ribose 1-phosphate (R02557, EC 2.4.2.1). Catalysed by purine-nucleoside phosphorylase: MJO58_05915.
  dAMP <=> dADP. ATP + dAMP <=> ADP + dADP (R01547, EC 2.7.4.3). Catalysed by adenylate kinase: MJO58_05025.
  Deoxyadenosine => Deoxyinosine. Deoxyadenosine + H2O <=> Deoxyinosine + Ammonia (R02556, EC 3.5.4.4). Catalysed by adenosine deaminase: MJO58_05855.
  Deoxyinosine <=> Hypoxanthine. Deoxyinosine + Orthophosphate <=> Hypoxanthine + 2-Deoxy-D-ribose 1-phosphate (R02748, EC 2.4.2.1). Catalysed by purine-nucleoside phosphorylase: MJO58_05915.
  AMP <=> Adenine. AMP + Diphosphate <=> Adenine + 5-Phospho-alpha-D-ribose 1-diphosphate (R00190, EC 2.4.2.7). Catalysed by adenine phosphoribosyltransferase: MJO58_10660.
  Inosine => Hypoxanthine. Inosine + H2O <=> Hypoxanthine + D-Ribose (R01770, EC 3.2.2.1). Catalysed by purine nucleosidase: MJO58_05585.
  Adenosine <=> AMP. ATP + Adenosine <=> ADP + AMP (R00185, EC 2.7.1.20). Catalysed by adenosine kinase: MJO58_16480.
  Adenosine => Adenine. Adenosine + H2O <=> Adenine + D-Ribose (R01245, EC 3.2.2.1). Catalysed by purine nucleosidase: MJO58_05585.
  Adenosine <=> Adenine. Adenosine + Orthophosphate <=> Adenine + alpha-D-Ribose 1-phosphate (R01561, EC 2.4.2.1). Catalysed by purine-nucleoside phosphorylase: MJO58_05915; purine-nucleoside/S-methyl-5'-thioadenosine phosphorylase / adenosine deaminase: pgeF.
  Xanthine => Xanthosine 5'-phosphate. Xanthosine 5'-phosphate + Diphosphate <=> Xanthine + 5-Phospho-alpha-D-ribose 1-diphosphate (R02142, EC 2.4.2.8). Catalysed by hypoxanthine phosphoribosyltransferase: hpt.
  Xanthosine => Xanthine. Xanthosine + H2O <=> Xanthine + D-Ribose (R02143, EC 3.2.2.1). Catalysed by purine nucleosidase: MJO58_05585.
  Xanthosine <=> Xanthine. Xanthosine + Orthophosphate <=> Xanthine + alpha-D-Ribose 1-phosphate (R02297, EC 2.4.2.1). Catalysed by purine-nucleoside phosphorylase: MJO58_05915.
  ADP => P1,P4-Bis(5'-adenosyl)tetraphosphate. ADP + ATP <=> Orthophosphate + P1,P4-Bis(5'-adenosyl)tetraphosphate (R00126, EC 2.7.7.53). Catalysed by ATP adenylyltransferase: MJO58_10510.
  ATP => AMP. ATP + H2O <=> AMP + Diphosphate (R00087, EC 3.6.1.9). Catalysed by nucleoside triphosphate diphosphatase: MJO58_21780.
  ATP => 3',5'-Cyclic AMP. ATP <=> 3',5'-Cyclic AMP + Diphosphate (R00089, EC 4.6.1.1). Catalysed by adenylate cyclase: MJO58_04305, MJO58_12110, MJO58_12835, MJO58_20555, MJO58_21475, MJO58_25475.
  GMP => IMP. IMP + Ammonia + NADP+ <=> GMP + NADPH + H+ (R01134, EC 1.7.1.7). Catalysed by GMP reductase: MJO58_13790.
  Guanosine => Guanine. Guanosine + H2O <=> Guanine + D-Ribose (R01677, EC 3.2.2.1). Catalysed by purine nucleosidase: MJO58_05585.
  Guanine => GMP. GMP + Diphosphate <=> Guanine + 5-Phospho-alpha-D-ribose 1-diphosphate (R01229, EC 2.4.2.8). Catalysed by hypoxanthine phosphoribosyltransferase: hpt.
  dGTP => dGMP. dGTP + H2O <=> dGMP + Diphosphate (R01855, EC 3.6.1.-). Catalysed by XTP/dITP diphosphohydrolase: rdgB (MJO58_19980).
  dGMP <=> dGDP. ATP + dGMP <=> ADP + dGDP (R02090, EC 2.7.4.8). Catalysed by guanylate kinase: gmk.
  N6-Succino-2-amino-2'-deoxyadenylate => dZMP. N6-Succino-2-amino-2'-deoxyadenylate <=> dZMP + Fumarate (R12851, EC 4.3.2.2). Catalysed by adenylosuccinate lyase: purB.
  dZMP => dZDP. dZMP + ATP <=> dZDP + ADP (R12852, EC 2.7.4.8). Catalysed by guanylate kinase: gmk.
  dZDP => dZTP. dZDP + ATP <=> dZTP + ADP (R12853, EC 2.7.4.6). Catalysed by nucleoside-diphosphate kinase: ndk.
  Deoxyguanosine <=> Guanine. Deoxyguanosine + Orthophosphate <=> Guanine + 2-Deoxy-D-ribose 1-phosphate (R01969, EC 2.4.2.1). Catalysed by purine-nucleoside phosphorylase: MJO58_05915.
  dGTP => Deoxyguanosine. dGTP + H2O <=> Deoxyguanosine + Triphosphate (R01856, EC 3.1.5.1). Catalysed by dGTPase: MJO58_18365.
  GTP => GMP. GTP + H2O <=> GMP + Diphosphate (R00426, EC 3.6.1.9). Catalysed by nucleoside triphosphate diphosphatase: MJO58_21780.
  GTP => Guanosine 3'-diphosphate 5'-triphosphate. ATP + GTP <=> AMP + Guanosine 3'-diphosphate 5'-triphosphate (R00429, EC 2.7.6.5). Catalysed by GTP diphosphokinase / guanosine-3',5'-bis(diphosphate) 3'-diphosphatase: MJO58_10665.
  Guanosine 3'-diphosphate 5'-triphosphate <=> Guanosine 3',5'-bis(diphosphate). Guanosine 3'-diphosphate 5'-triphosphate + H2O <=> Guanosine 3',5'-bis(diphosphate) + Orthophosphate (R03409, EC 3.6.1.11, 3.6.1.40). Catalysed by exopolyphosphatase / guanosine-5'-triphosphate,3'-diphosphate pyrophosphatase: MJO58_03840, MJO58_21755.
  Guanosine 3',5'-bis(diphosphate) <=> GDP. Guanosine 3',5'-bis(diphosphate) + H2O <=> GDP + Diphosphate (R00336, EC 3.1.7.2). Catalysed by GTP diphosphokinase / guanosine-3',5'-bis(diphosphate) 3'-diphosphatase: MJO58_10665.
  GTP => 3',5'-Cyclic GMP. GTP <=> 3',5'-Cyclic GMP + Diphosphate (R00434, EC 4.6.1.1). Catalysed by adenylate cyclase: MJO58_04305, MJO58_12110, MJO58_12835, MJO58_20555, MJO58_21475, MJO58_25475.
  IDP <=> ITP. ATP + IDP <=> ADP + ITP (R00722, EC 2.7.4.6). Catalysed by nucleoside-diphosphate kinase: ndk.
  ITP => IMP. ITP + H2O <=> IMP + Diphosphate (R00720, EC 3.6.1.66). Catalysed by XTP/dITP diphosphohydrolase: rdgB; nucleoside triphosphate diphosphatase: MJO58_21780.
  alpha-D-Ribose 1-phosphate <=> D-Ribose 5-phosphate (R01057, EC 5.4.2.2). Catalysed by phosphoglucomutase: pgm (MJO58_07540).
  XTP => Xanthosine 5'-phosphate. XTP + H2O <=> Xanthosine 5'-phosphate + Diphosphate (R02720, EC 3.6.1.66). Catalysed by XTP/dITP diphosphohydrolase: rdgB.
  dIDP <=> dITP. ATP + dIDP <=> ADP + dITP (R03530, EC 2.7.4.6). Catalysed by nucleoside-diphosphate kinase: ndk.
  dITP => 2'-Deoxyinosine 5'-phosphate. dITP + H2O <=> 2'-Deoxyinosine 5'-phosphate + Diphosphate (R03531, EC 3.6.1.66). Catalysed by XTP/dITP diphosphohydrolase: rdgB.
  Sulfate => Adenylyl sulfate. ATP + Sulfate <=> Diphosphate + Adenylyl sulfate (R00529, EC 2.7.7.4). Catalysed by bifunctional enzyme CysN/CysC: cysC (MJO58_20385), cysC (MJO58_20970); sulfate adenylyltransferase subunit 2: cysD (MJO58_20390), cysD (MJO58_20965).
  Adenylyl sulfate => 3'-Phosphoadenylyl sulfate. ATP + Adenylyl sulfate <=> ADP + 3'-Phosphoadenylyl sulfate (R00509, EC 2.7.1.25). Catalysed by bifunctional enzyme CysN/CysC: cysC.
  Adenylyl sulfate => P1,P4-Bis(5'-adenosyl)tetraphosphate. Adenylyl sulfate + ATP <=> Sulfate + P1,P4-Bis(5'-adenosyl)tetraphosphate (R01618, EC 2.7.7.53). Catalysed by ATP adenylyltransferase: MJO58_10510.

Modules complete in this genome
  De novo purine biosynthesis, PRPP + glutamine => IMP (M00048)
  Adenine ribonucleotide biosynthesis, IMP => ADP,ATP (M00049)
  Guanine ribonucleotide biosynthesis, IMP => GDP,GTP (M00050)
  Deoxyribonucleotide biosynthesis, ADP/GDP/CDP/UDP => dATP/dGTP/dCTP/dUTP (M00053)
  PRPP biosynthesis, ribose-5P => PRPP (M00005)
